A KEGG organism pathway
Organism: Candidatus Methanoplasma termitum (Prokaryotes > Archaea > Thermoplasmatota > Methanoplasma)
Genes are placed on KEGG's reference pathway by orthology. The organism may not use every step.

[Reactions]
  Glycerone phosphate => sn-Glycerol 1-phosphate. sn-Glycerol 1-phosphate + NAD+ <=> Glycerone phosphate + NADH + H+ (R05679, EC 1.1.1.261). Catalysed by glycerol-1-phosphate dehydrogenase [NAD(P)+]: egsA (Mpt1_c02750).
  sn-Glycerol 1-phosphate => 3-(O-Geranylgeranyl)-sn-glycerol 1-phosphate. Geranylgeranyl diphosphate + sn-Glycerol 1-phosphate <=> Diphosphate + 3-(O-Geranylgeranyl)-sn-glycerol 1-phosphate (R04158, EC 2.5.1.41). Catalysed by phosphoglycerol geranylgeranyltransferase: Mpt1_c10950.
  3-(O-Geranylgeranyl)-sn-glycerol 1-phosphate => 2,3-Bis-(O-geranylgeranyl)-sn-glycerol 1-phosphate. Geranylgeranyl diphosphate + 3-(O-Geranylgeranyl)-sn-glycerol 1-phosphate <=> Diphosphate + 2,3-Bis-(O-geranylgeranyl)-sn-glycerol 1-phosphate (R04520, EC 2.5.1.42). Catalysed by geranylgeranylglycerol-phosphate geranylgeranyltransferase: Mpt1_c10940.
  2,3-Bis-(O-geranylgeranyl)-sn-glycerol 1-phosphate => CDP-2,3-bis-(O-geranylgeranyl)-sn-glycerol. CTP + 2,3-Bis-(O-geranylgeranyl)-sn-glycerol 1-phosphate <=> Diphosphate + CDP-2,3-bis-(O-geranylgeranyl)-sn-glycerol (R08966, EC 2.7.7.67). Catalysed by CDP-2,3-bis-(O-geranylgeranyl)-sn-glycerol synthase: Mpt1_c12490.
  2,3-Bis-(O-geranylgeranyl)-sn-glycerol 1-phosphate => 2,3-Bis-(O-phytanyl)-sn-glycerol 1-phosphate. 2,3-Bis-(O-phytanyl)-sn-glycerol 1-phosphate + 8 NAD+ <=> 2,3-Bis-(O-geranylgeranyl)-sn-glycerol 1-phosphate + 8 NADH + 8 H+ (R10325, EC 1.3.1.101). Catalysed by digeranylgeranylglycerophospholipid reductase: Mpt1_c01650, Mpt1_c12530.
  2,3-Bis-(O-geranylgeranyl)-sn-glycerol 1-phosphate => 2,3-Bis-(O-phytanyl)-sn-glycerol 1-phosphate. 2,3-Bis-(O-phytanyl)-sn-glycerol 1-phosphate + 8 NADP+ <=> 2,3-Bis-(O-geranylgeranyl)-sn-glycerol 1-phosphate + 8 NADPH + 8 H+ (R10326, EC 1.3.1.101). Catalysed by digeranylgeranylglycerophospholipid reductase: Mpt1_c01650, Mpt1_c12530.
  2,3-Bis-(O-geranylgeranyl)-sn-glycerol 1-phosphate => 2,3-Bis-(O-phytanyl)-sn-glycerol 1-phosphate. 2,3-Bis-(O-phytanyl)-sn-glycerol 1-phosphate + Acceptor <=> 2,3-Bis-(O-geranylgeranyl)-sn-glycerol 1-phosphate + Reduced acceptor (R10331, EC 1.3.7.11). Catalysed by digeranylgeranylglycerophospholipid reductase: Mpt1_c01650, Mpt1_c12530.
  Glycerone phosphate => sn-Glycerol 1-phosphate. sn-Glycerol 1-phosphate + NADP+ <=> Glycerone phosphate + NADPH + H+ (R05680, EC 1.1.1.261). Catalysed by glycerol-1-phosphate dehydrogenase [NAD(P)+]: egsA.
  Phosphatidylglycerol => Cardiolipin. 2 Phosphatidylglycerol <=> Cardiolipin + Glycerol (R07390, EC 2.7.8.-). Catalysed by cardiolipin synthase A/B: cls1 (Mpt1_c01320).

Name of this pathway: Glycerophospholipid metabolism - Candidatus Methanoplasma termitum
KEGG pathway mear00564
Class: Metabolism > Lipid metabolism
